Proline biosynthesis in Entomomonas asaccharolytica F2A

Genome GCF_016653615.1 (Gammaproteobacteria); 3 of 4 orthologous groups present.

- ProB, Glutamate 5-kinase (COG0263; EC 2.7.2.11): JHT90_RS01280 (WP_201093137.1, 371 aa)
  L-glutamate + ATP = L-glutamyl 5-phosphate + ADP
- ProA, Gamma-glutamyl phosphate reductase (COG0014; EC 1.2.1.41): JHT90_RS00485 (WP_201095698.1, 420 aa)
  L-glutamate 5-semialdehyde + phosphate + NADP(+) = L-glutamyl 5-phosphate + NADPH + H(+)
- ProC, Pyrroline-5-carboxylate reductase (COG0345; EC 1.5.1.2): JHT90_RS04805 (WP_201094758.1, 270 aa)
  (1) L-proline + NAD(+) = (S)-1-pyrroline-5-carboxylate + NADH + 2 H(+). (2) L-proline + NADP(+) = (S)-1-pyrroline-5-carboxylate + NADPH + 2 H(+)
Not found in this genome: OCDMu (COG2423)
